One subsystem of Proqueforti (Penicillium-GEMs), a genome-scale metabolic model of Penicillium roqueforti: 3 reactions and 3 genes.
The model file names no subsystems; reactions are grouped by the subsystem or pathway that their identifiers have in BiGG, VMH, KEGG or MetaCyc, so a group may be only a fragment of its pathway.

1. no name ENZRXN-4205
   S-(hydroxymethyl)glutathione → formaldehyde + glutathione  (CCO-CYTOSOL)
   Genes: PROQFM164_S06g000007

2. no name ENZRXN-4202
   S-(hydroxymethyl)glutathione + NAD(P)+ → S-formylglutathione + H+ + NAD(P)H  (CCO-CYTOSOL)
   Genes: LCP9604111_8823 [PROQFM164_S01g000981]

3. no name ENZRXN-4221
   S-formylglutathione + H2O → formate + H+ + glutathione  (CCO-CYTOSOL)
   Genes: PROQFM164_S04g000568

Subsystem: formaldehyde oxidation II (glutathione-dependent)